Heme A biosynthesis in Flavobacterium fontis

Class: Porphyrin-containing compound metabolism. Proteins placed by automatic annotation (unreviewed entries).

Sub-pathway: heme A from heme O
Step 1 of 1: heme a synthase (EC 1.17.99.9). Genes: ctaA (SAMN05444377_12121, A0A1M5ERP2)
  Fe(II)-heme o + 2 A + H2O = Fe(II)-heme a + 2 AH2 [RHEA:63388]
